# Ether lipid metabolism - Luteimonas granuli
KEGG pathway lug00565
Organism: Luteimonas granuli (Prokaryotes > Bacteria > other Gammaproteobacteria > Luteimonas)
Derived from the reference map by orthology, which does not show that the pathway is active here.
Only part of this genome's gene assignments is listed here.
Class: Metabolism > Lipid metabolism

Reactions
* O-1-Alk-1-enyl-2-acyl-sn-glycero-3-phosphoethanolamine => 1-(1-Alkenyl)-sn-glycero-3-phosphoethanolamine. O-1-Alk-1-enyl-2-acyl-sn-glycero-3-phosphoethanolamine + H2O <=> 1-(1-Alkenyl)-sn-glycero-3-phosphoethanolamine + Carboxylate (R07379, EC 3.1.1.4). Catalysed by phospholipase A1/A2: FPZ22_02340.
* 1-Radyl-2-acyl-sn-glycero-3-phosphocholine => 1-Organyl-2-lyso-sn-glycero-3-phosphocholine. 1-Radyl-2-acyl-sn-glycero-3-phosphocholine + H2O <=> 1-Organyl-2-lyso-sn-glycero-3-phosphocholine + Carboxylate (R07387, EC 3.1.1.4). Catalysed by phospholipase A1/A2: FPZ22_02340.
